Nucleotides and nucleic acids in Asaia bogorensis NBRC 16594
Subsystem of EMBL GEMs Asaia bogorensis NBRC 16594, a genome-scale metabolic model of Asaia bogorensis NBRC 16594. It holds 3 reactions and 5 genes.
The model file names no subsystems; reactions are grouped by the subsystem or pathway that their identifiers have in BiGG, VMH, KEGG or MetaCyc, so a group may be only a fragment of its pathway.

reaction | equation | compartment | EC | gene rule | PMID
Phosphoribosylformylglycinamidine synthase | ATP + N2-Formyl-N1-(5-phospho-D-ribosyl)glycinamide + L-Glutamine + H2O → ADP + 2-(Formamido)-N1-(5-phospho-D-ribosyl)acetamidine + L-Glutamate + 2 H+ + Phosphate | cytosol | 6.3.5.3 | purQ [WP_023979211_1] and purL [WP_062164728_1] and purS [WP_062164730_1] | -
Phosphoribosylaminoimidazole synthetase | ATP + 2-(Formamido)-N1-(5-phospho-D-ribosyl)acetamidine → ADP + 5-amino-1-(5-phospho-D-ribosyl)imidazole + H+ + Phosphate | cytosol | 6.3.3.1 | purM [WP_062164814_1] | -
Uricase | 2 H2O + O2 + Urate → Allantoin + CO2 + Hydrogen peroxide | cytosol | 1.7.3.3 | uraH [WP_062164800_1] | -